Gluconeogenesis in Silvanigrella paludirubra

Class: Carbohydrate biosynthesis. Proteins placed by automatic annotation (unreviewed entries).

Member: glucose-6-phosphate isomerase (EC 5.3.1.9). Genes: pgi (GCL60_16010, A0A6N6VNF1)
  alpha-D-glucose 6-phosphate = beta-D-fructose 6-phosphate [RHEA:11816]
Member: triose-phosphate isomerase (EC 5.3.1.1). Genes: tpiA (GCL60_00155, A0A6N6VYS9)
  D-glyceraldehyde 3-phosphate = dihydroxyacetone phosphate [RHEA:18585]
Member: phosphoenolpyruvate carboxykinase (ATP) (EC 4.1.1.49). Genes: pckA (GCL60_10765, A0A6N6VRK9)
  oxaloacetate + ATP = phosphoenolpyruvate + ADP + CO2 [RHEA:18617]
